Vitamins and Cofactor Biosynthesis in Arcobacter nitrofigilis DSM 7299
Subsystem of EMBL GEMs Arcobacter nitrofigilis DSM 7299, a genome-scale metabolic model of Arcobacter nitrofigilis DSM 7299. It holds 9 reactions and 7 genes.
The model file names no subsystems; reactions are grouped by the subsystem or pathway that their identifiers have in BiGG, VMH, KEGG or MetaCyc, so a group may be only a fragment of its pathway.

1. Acyl Carrier Protein Synthase, EC 3.6.1.-
   Coenzyme A + H2O -> 2 H+ + Pantetheine 4'-phosphate + Adenosine 3',5'-bisphosphate  (cytosol)
   Genes: WP_013136184.1 or WP_013136657.1

2. Futalosine synthase
   Chorismate + H+ + IMP + Phosphoenolpyruvate -> CO2 + 2 Phosphate + Pyruvate + Futalosine  (cytosol)

3. Futalosine hydrolase, EC 3.2.2.26
   H2O + Futalosine -> Hypoxanthine + De-hypoxanthine futalosine  (cytosol)

4. Dehypoxanthinylfutalosine cyclase
   2 S-Adenosyl-L-methionine + 2 Flavodoxin reduced + De-hypoxanthine futalosine -> 2 5'-Deoxyadenosine + 2 Flavodoxin semi oxidized + 2 L-Methionine + Cyclic de-hypoxanthine futalosine  (cytosol)
   Genes: WP_013135526.1 or WP_013136616.1

5. 1,4-dihydroxy-6-naphthoate synthase
   Cyclic de-hypoxanthine futalosine -> 1,4-Dihydroxy-2-naphthoate + D-Glyceraldehyde  (cytosol)
   Genes: WP_013136757.1

6. Hydroxymethylpyrimidine kinase (CTP)
   4-Amino-5-hydroxymethyl-2-methylpyrimidine + CTP -> 4-Amino-2-methyl-5-phosphomethylpyrimidine + CDP + H+  (cytosol)
   Genes: WP_013134197.1

7. Hydroxymethylpyrimidine kinase (UTP)
   4-Amino-5-hydroxymethyl-2-methylpyrimidine + UTP -> 4-Amino-2-methyl-5-phosphomethylpyrimidine + H+ + UDP  (cytosol)
   Genes: WP_013134197.1

8. Hydroxymethylpyrimidine kinase (GTP)
   4-Amino-5-hydroxymethyl-2-methylpyrimidine + GTP -> 4-Amino-2-methyl-5-phosphomethylpyrimidine + GDP + H+  (cytosol)
   Genes: WP_013134197.1

9. Phosphopantothenate-cysteine ligase, EC 6.3.2.5
   D-4'-Phosphopantothenate + CTP + L-Cysteine -> N-((R)-4-Phosphopantothenoyl)-L-cysteine + CDP + H+ + Phosphate  (cytosol)
   Genes: WP_013136708.1